One subsystem of Gut microbiome atlas model msp_0188, a genome-scale metabolic model of Erysipelatoclostridium sp1 (metagenomic species pangenome msp_0188): 15 reactions.
The model file names no subsystems; reactions are grouped by the subsystem or pathway that their identifiers have in BiGG, VMH, KEGG or MetaCyc, so a group may be only a fragment of its pathway.

reaction | equation | compartment | EC | gene rule | PMID
5,6,7,8-Tetrahydrofolate:NAD+ oxidoreductase | NADH + H+ + Dihydrofolate → NAD + Tetrahydrofolate | cytosol | 1.5.1.3 | - | -
Formate:tetrahydrofolate ligase (ADP-forming) | ATP + Formate + Tetrahydrofolate → ADP + Phosphate + 10-Formyltetrahydrofolate | cytosol | 3.5.4.9, 6.3.4.3 | - | -
5,10-Methenyltetrahydrofolate 5-hydrolase(decyclizing) | H2O + 5-10-Methenyltetrahydrofolate ⇌ H+ + 10-Formyltetrahydrofolate | cytosol | 3.5.4.9, 6.3.4.3 | - | -
10-Formyltetrahydrofolate:L-methionyl-tRNA N-formyltransferase | 10-Formyltetrahydrofolate + L-Methionyl-tRNA → H+ + Tetrahydrofolate + N-Formylmethionyl-tRNA | cytosol | 2.1.2.9 | - | -
dihydrofolate reductase | 2 NADP + Tetrahydrofolate → 2 NADPH + 2 H+ + Folate | cytosol | 1.5.1.3 | - | -
5,6,7,8-Tetrahydrofolate:NAD+ oxidoreductase | 2 NAD + Tetrahydrofolate ⇌ 2 NADH + 2 H+ + Folate | cytosol | 1.5.1.3 | - | -
5,6,7,8-Tetrahydrofolate:NADP+ oxidoreductase | NADPH + H+ + Dihydrofolate → NADP + Tetrahydrofolate | cytosol | 1.5.1.3 | - | -
5,10-methylenetetrahydrofolate:NAD+ oxidoreductase | NAD + 5-10-Methylenetetrahydrofolate ⇌ NADH + 5-10-Methenyltetrahydrofolate | cytosol | 1.5.1.15 | - | -
5,10-methylenetetrahydrofolate:NADP+ oxidoreductase | NADP + 5-10-Methylenetetrahydrofolate ⇌ NADPH + 5-10-Methenyltetrahydrofolate | cytosol | 1.5.1.5 | - | -
rxn03005 | H2O + 5-10-Methenyltetrahydrofolate + GAR → 2 H+ + Tetrahydrofolate + N-Formyl-GAR | cytosol | 2.1.2.2 | - | -
5-methyltetrahydrofolate:NADP+ oxidoreductase | NADPH + H+ + 5-10-Methylenetetrahydrofolate → NADP + 5-Methyltetrahydrofolate | cytosol | 1.5.1.20, 1.7.99.5 | - | -
Dihydrofolate:NAD+ oxidoreductase | NAD + Dihydrofolate → NADH + H+ + Folate | cytosol | 1.5.1.3 | - | -
Dihydrofolate:NADP+ oxidoreductase | NADP + Dihydrofolate → NADPH + H+ + Folate | cytosol | 1.5.1.3 | - | -
5-Formyltetrahydrofolate cyclo-ligase (ADP-forming) | ATP + 5-Formyltetrahydrofolate → ADP + Phosphate + 5-10-Methenyltetrahydrofolate | cytosol | 6.3.3.2 | - | -
5-methyltetrahydrofolate:NAD+ oxidoreductase | NADH + H+ + 5-10-Methylenetetrahydrofolate → NAD + 5-Methyltetrahydrofolate | cytosol | 1.5.1.20 | - | -

Subsystem: One carbon pool by folate